Coenzyme F0 biosynthesis in Mycobacterium celatum

Class: Cofactor biosynthesis. Proteins placed by automatic annotation (unreviewed entries).

Member: 5-amino-6-(D-ribitylamino)uracil--L-tyrosine 4-hydroxyphenyl transferase (EC 2.5.1.147); 7,8-didemethyl-8-hydroxy-5-deazariboflavin synthase (EC 4.3.1.32). Genes: fbiC (AWB95_22180, A0A1X1RHU5)
  5-amino-6-(D-ribitylamino)uracil + L-tyrosine + S-adenosyl-L-methionine = 5-amino-5-(4-hydroxybenzyl)-6-(D-ribitylimino)-5,6-dihydrouracil + 2-iminoacetate + 5'-deoxyadenosine + L-methionine + H(+) [RHEA:55200]
  5-amino-5-(4-hydroxybenzyl)-6-(D-ribitylimino)-5,6-dihydrouracil + S-adenosyl-L-methionine = 7,8-didemethyl-8-hydroxy-5-deazariboflavin + 5'-deoxyadenosine + L-methionine + NH4(+) + H(+) [RHEA:55204]
